EMBL GEMs Marinomonas polaris DSM 16579, a genome-scale metabolic model of Marinomonas polaris DSM 16579: subsystems with one or two reactions
The model file names no subsystems; reactions are grouped by the subsystem or pathway that their identifiers have in BiGG, VMH, KEGG or MetaCyc, so a group may be only a fragment of its pathway.

Glycolysis
- ATP + 2 H+ + 2-Dehydro-D-gluconate → ADP + 6-Phospho-2-dehydro-D-gluconate in the cytosol. Dehydrogluconokinase (EC 2.7.1.13), encoded by WP_072840687.1.
- Nicotinamide adenine dinucleotide phosphate - reduced + 6-Phospho-2-dehydro-D-gluconate ⇌ 6-Phospho-D-gluconate + 2 H+ + Nicotinamide adenine dinucleotide phosphate in the cytosol. Phosphogluconate 2 dehydrogenase (EC 1.1.1.43), encoded by WP_072840688.1.

Benzoate degradation
- Coenzyme A + 3-Oxoadipyl-CoA → Acetyl-CoA + Succinyl-CoA in the cytosol. 3-oxoadipyl-CoA thiolase (EC 2.3.1.174), encoded by WP_072838219.1 or WP_072838239.1 or WP_072838267.1.

Urea cycle and metabolism of amino groups
- 4-Aminobutanal + H2O + Nicotinamide adenine dinucleotide phosphate → 4-Aminobutanoate + 2 H+ + Nicotinamide adenine dinucleotide phosphate - reduced in the cytosol. 4-Aminobutyraldehyde:NAD+ oxidoreductase (EC 1.2.1.3), encoded by WP_072839725.1.

Redox Metabolism
- Hydrogen peroxide + Methanol → Formaldehyde + 2 H2O in the cytosol. Peroxidase (multiple substrates) (EC 1.11.1.7), encoded by WP_072838072.1.
- Formaldehyde + H2O + Nicotinamide adenine dinucleotide → Formate + 2 H+ + Nicotinamide adenine dinucleotide - reduced in the cytosol. Aldehyde dehydrogenase  formaldehyde  NAD (EC 1.2.1.46), encoded by WP_072838662.1 or WP_072839325.1.

Phenylalanine, tyrosine and tryptophan biosynthesis
- Chorismate + Ammonium → Anthranilate + H+ + H2O + Pyruvate in the cytosol. Anthranilate synthase 2 (EC 4.1.3.27), encoded by WP_072838882.1 and WP_072838883.1.

Alternate Carbon and Nitrogen source, Amines and Polyamines Metabolism
- Betaine aldehyde + H2O + Nicotinamide adenine dinucleotide phosphate → Glycine betaine + 2 H+ + Nicotinamide adenine dinucleotide phosphate - reduced in the cytosol. Betaine-aldehyde dehydrogenase (EC 1.2.1.8), encoded by WP_072838662.1 or WP_072840778.1.
- H2O + Choline sulfate → Choline + H+ + Sulfate in the cytosol. CHOLINE-SULFATASE-RXN (EC 3.1.6.6), encoded by WP_072838358.1.

Starch and sucrose metabolism
- H2O + Cellobiose → 2 D-Glucose in the cytosol. Beta-glucosidase (EC 3.2.1.74), encoded by WP_072838556.1 or WP_072840010.1.
- H2O + Maltose → 2 D-Glucose in the cytosol. Alpha glucosidase (EC 3.2.1.20), encoded by WP_072839167.1 or WP_072839435.1.

Cellulose Metabolism
- Phosphate + Cellobiose ⇌ D-Glucose 1-phosphate + D-Glucose in the cytosol. Cellobiose phosphorylase (EC 2.4.1.20), encoded by WP_072839244.1.

Other Amino Acid Metabolism
- Choline + Nicotinamide adenine dinucleotide → Betaine aldehyde + H+ + Nicotinamide adenine dinucleotide - reduced in the cytosol. Choline dehydrogenase (EC 1.1.1.1), encoded by WP_072839362.1 or WP_072840779.1.
- D-Alanine + H2O + O2 → Hydrogen peroxide + Ammonium + Pyruvate in the cytosol. D amino acid oxidase (EC 1.4.3.3), encoded by WP_072838311.1.

Transport, ABC system
- ATP [cytosol] + H2O [cytosol] + Choline sulfate [periplasm] → ADP [cytosol] + H+ [cytosol] + Phosphate [cytosol] + Choline sulfate [cytosol]. Choline sulfate ABC transporter, no gene assigned.
- ATP [cytosol] + H2O [cytosol] + Urea [periplasm] → ADP [cytosol] + H+ [cytosol] + Phosphate [cytosol] + Urea [cytosol]. Urea transport via ABC system (periplasm), encoded by WP_072840214.1 and WP_072840215.1 and WP_072840216.1 and WP_072840217.1 and WP_084122441.1.

Purine metabolism
- ATP + Deoxyguanosine → ADP + DGMP + H+ in the cytosol. Deoxyguanosine kinase (EC 2.7.1.113, 2.7.1.145, 2.7.1.74), no gene assigned.
- Guanosine + H2O → Guanine + D-Ribose in the cytosol. Gnnuc (EC 3.2.2.8), encoded by WP_072837856.1.

Phenylacetyl-CoA pathway
- Coenzyme A + 2 H2O + 1,2-Dihydroxy-1,2-dihydrophenylacetyl-CoA → (3S)-3-Hydroxyadipyl-CoA + Acetyl-CoA + H+ + H2 in the cytosol. 1,2-Dihydroxy-1,2-dihydrophenylacetyl-CoA Hydratase/Isomerase/Ketothiolase complex, encoded by (WP_012069940.1 and WP_072837892.1 and WP_072838267.1) or (WP_072838260.1 and WP_072838267.1 and WP_072838270.1).

Riboflavin metabolism
- GTP + 3 H2O → Formate + 2 H+ + Diphosphate + 2 5 Diamino 6 hydroxy 4 5 phosphoribosylamino pyrimidine in the cytosol. GTP cyclohydrolase II, encoded by WP_072839218.1.
- H+ + H2O + 2 5 Diamino 6 hydroxy 4 5 phosphoribosylamino pyrimidine → 5-Amino-6-(5'-phosphoribosylamino)uracil + Ammonium in the cytosol. Diaminohydroxyphosphoribosylaminopyrimidine deaminase, encoded by WP_072840748.1.

Fructose and mannose metabolism
- D-Fructose 1-phosphate ⇌ Dihydroxyacetone phosphate + D-Glyceraldehyde in the cytosol. D Fructose 1 phosphate D glyceraldehyde 3 phosphate lyase (EC 4.1.2.13), no gene assigned.
- Nicotinamide adenine dinucleotide + D-Sorbitol → D-Fructose + H+ + Nicotinamide adenine dinucleotide - reduced in the cytosol. D sorbitol dehydrogenase  D fructose producing (EC 1.1.1.15), encoded by WP_072838209.1.

Methane metabolism
- Formate + Nicotinamide adenine dinucleotide → CO2 + Nicotinamide adenine dinucleotide - reduced in the cytosol. Formate dehydrogenase (EC 1.2.1.2), encoded by WP_072838183.1 and WP_072838184.1.

Phosphate and sulfur
- O2 + Taurine + Flavin mononucleotide reduced → FMN + H+ + H2O + Sulfite + Aminoacetaldehyde in the cytosol. FMN dependent monooxygenase  taurine, no gene assigned.

Energy Metabolism
- 2 Fe3+ [extracellular space] + Ubiquinol [cytosol] → 2 Fe2+ [extracellular space] + 2 H+ [extracellular space] + Ubiquinone [cytosol]. Quinon:iron(III) oxidoreductase, no gene assigned.
- Flavin adenine dinucleotide reduced + 2 Nicotinamide adenine dinucleotide + Ferredoxin (reduced form 4:2) ⇌ Flavin adenine dinucleotide oxidized + 2 Nicotinamide adenine dinucleotide - reduced + Ferredoxin (oxidized form 4:2) in the cytosol. NAD:FAD oxidoreductase, no gene assigned.

Iron uptake and metabolism
- 2 Flavodoxin semi oxidized + Nicotinamide adenine dinucleotide phosphate - reduced → 2 Flavodoxin reduced + H+ + Nicotinamide adenine dinucleotide phosphate in the cytosol. Flavodoxin reductase (NADPH), encoded by WP_072839908.1 and WP_072840116.1.

Membrane bioenergetics
- FMN + H+ + Nicotinamide adenine dinucleotide phosphate - reduced → Nicotinamide adenine dinucleotide phosphate + Flavin mononucleotide reduced in the cytosol. FMN reductase  NADPH dependent, encoded by WP_072840119.1.

Photosynthesis
- H+ + Nicotinamide adenine dinucleotide phosphate + 2 Reduced ferredoxin ⇌ Nicotinamide adenine dinucleotide phosphate - reduced + 2 Oxidized ferredoxin in the cytosol. Ferredoxin---NADP+ reductase (EC 1.18.1.2), no gene assigned.
- H+ + Nicotinamide adenine dinucleotide phosphate - reduced + 0.5 O2 → H2O + Nicotinamide adenine dinucleotide phosphate in the cytosol. Mehler reaction (EC 1.6.3.2), encoded by WP_072838335.1.

One carbon pool by folate
- 5,6,7,8-Tetrahydrofolate + S Aminomethyldihydrolipoylprotein → 5,10-Methylenetetrahydrofolate + Ammonium + Dihydrolipolprotein in the cytosol. Glycine cleavage complex (EC 2.1.2.10), no gene assigned.

Glucan Metabolism
- 3 H2O + Beta-1,3/1,4-glucan (Barley, n=4, Glc beta1->3,4 Glc) → 4 D-Glucose in the cytosol. Glucan hydrolysis by beta-1,4- and beta-1,3 glucosidase, encoded by WP_072838556.1 or WP_072840010.1.
- 5 H2O + Beta-1,3/1,4-glucan (Barley, n=6, Glc beta1->3,4 Glc) → 6 D-Glucose in the cytosol. Glucan hydrolysis by beta-1,4- and beta-1,3 glucosidase, encoded by WP_072838556.1 or WP_072840010.1.

DGLU transport
- H+ [extracellular space] + D-Glutamate [extracellular space] → D-Glutamate [cytosol] + H+ [cytosol]. D glutamate transport in via proton symport, no gene assigned.

Glutathione metabolism
- 2 Reduced glutathione + Hydrogen peroxide → Oxidized glutathione + 2 H2O in the cytosol. Glutathione peridoxase (EC 1.11.1.9), encoded by WP_072839784.1.

Pyrimidine metabolism
- Cytidine + ITP → CMP + H+ + IDP in the cytosol. ITP:cytidine 5'-phosphotransferase (EC 2.7.1.48), encoded by WP_072839653.1 or WP_072840193.1.
- ITP + Uridine → H+ + IDP + UMP in the cytosol. Uridine kinase (ITP:Uridine) (EC 2.7.1.48), encoded by WP_072839653.1 or WP_072840193.1.

Channel-type facilitator
- Potassium [cytosol] + H+ [extracellular space] → H+ [cytosol] + Potassium [extracellular space]. Potassium transport out via proton antiport, encoded by WP_012071644.1 or WP_012071647.1 or WP_072842404.1 or WP_072842405.1 or WP_072842407.1.

Laminarine Metabolism
- H2O + Laminaribiose → 2 D-Glucose in the cytosol. Laminaribiase, encoded by WP_072838556.1 or WP_072840010.1.

Polyprenyl Metabolism
- 2-C-methyl-D-erythritol 2,4-cyclodiphosphate + H+ → 1-hydroxy-2-methyl-2-(E)-butenyl 4-diphosphate + H2O in the cytosol. 2C-methyl-D-erythritol 2,4 cyclodiphosphate dehydratase, encoded by WP_072837712.1.

Inositol Metabolism
- Coenzyme A + Malonate semialdehyde + Nicotinamide adenine dinucleotide → Acetyl-CoA + CO2 + Nicotinamide adenine dinucleotide - reduced in the cytosol. Methylmalonate-semialdehyde dehydrogenase (malonic semialdehyde) (EC 1.2.1.27), encoded by WP_072837911.1.

Other
- H+ + Ammonia ⇌ Ammonium in the cytosol. Ammomnium proton dissociation, spontaneous (no gene).

Biomass and maintenance functions
- ATP + H2O → ADP + H+ + Phosphate in the cytosol. Nucleoside-triphosphatase (ATP) (EC 3.6.4.9), encoded by WP_072840195.1 or WP_072840294.1 or WP_072840556.1.
- ATP + H2O → ADP + H+ + Phosphate in the cytosol. ATP maintenance requirement (EC 3.6.1.15, 3.6.1.3, 3.6.1.5), spontaneous (no gene).

Nitrite metabolism
- Nitrate + Reduced thioredoxin → H2O + Nitrite + Oxidized thioredoxin in the cytosol. NTRARz, encoded by WP_072841301.1.

Gluconeogenesis
- H+ + Pyruvate + Lipoamide → CO2 + S-Acetyldihydrolipoamide in the cytosol. Pyruvate dehydrogenase (lipoamide) (EC 1.2.4.1), encoded by WP_072841725.1.
- Coenzyme A + S-Acetyldihydrolipoamide ⇌ Acetyl-CoA + Dihydrolipoamide in the cytosol. Pyruvate dehydrogenase (dihydrolipoamide) reversible (EC 2.3.1.12), no gene assigned.

Fatty Acid Metabolism
- H2O + Phosphatidyl 1D myo inositol → 1,2-Diacyl-sn-glycerol (dihexadecanoyl, n-C16:0) + H+ + 1D-myo-Inositol 1-phosphate in the cytosol. PLCD, no gene assigned.

Respiration
- ATP + Diphosphate → ADP + Inorganic triphosphate in the cytosol. Polyphosphate kinase, encoded by WP_072842420.1.

Galactose metabolism
- H2O + Raffinose → D-Galactose + Sucrose in the cytosol. Raffinose galactohydrolase (EC 3.2.1.22), encoded by WP_084122275.1.

Raffinose Metabolism
- H2O + Raffinose → D-Fructose + Melibiose in the cytosol. Raffinose hydrolyzing enzyme (EC 3.2.1.26), encoded by WP_072838531.1.

Alternate Carbon source
- H2O + Raffinose → D-Fructose + Melibiose in the periplasm. Raffinose hydrolase (EC 3.2.1.26), no gene assigned.

Pentose and glucuronate interconversions
- H+ [extracellular space] + Ribitol [extracellular space] → H+ [cytosol] + Ribitol [cytosol]. Ribitol transport in via proton symporter, no gene assigned.
- Nicotinamide adenine dinucleotide + Ribitol ⇌ H+ + Nicotinamide adenine dinucleotide - reduced + D-Ribulose in the cytosol. Ribitol dehydrogenase (EC 1.1.1.56), encoded by WP_072840377.1.

Secondary transporters
- H+ [extracellular space] + D-Sorbitol [extracellular space] → H+ [cytosol] + D-Sorbitol [cytosol]. D sorbitol transport in via proton symport, encoded by WP_072837930.1.

Alanine, aspartate and glutamate metabolism
- Pyruvate + L-Serine ⇌ L-Alanine + Hydroxypyruvate in the cytosol. Serine-pyruvate aminotransferase (EC 2.6.1.51), encoded by WP_072841431.1.

Oxidoreduction of electron transfer metabolites
- H+ + Nicotinamide adenine dinucleotide phosphate - reduced + Succinyl-CoA ⇌ Coenzyme A + Nicotinamide adenine dinucleotide phosphate + Succinic semialdehyde in the cytosol. Succinyl-coA reductase (NADPH) (EC 1.2.1.76), encoded by WP_072838812.1.

SUCC transport
- ATP [cytosol] + H2O [cytosol] + Succinate [extracellular space] → ADP [cytosol] + H+ [cytosol] + Phosphate [cytosol] + Succinate [cytosol]. Succinate transport via ABC system, encoded by WP_072840420.1.

Cofactor and Prosthetic Group Metabolism
- Hydrogen peroxide + Reduced thioredoxin → 2 H2O + Oxidized thioredoxin in the cytosol. Hydrogen peroxide reductase (thioredoxin) (EC 1.11.1.16), encoded by WP_072839784.1 or (WP_072837847.1 and WP_072839117.1) or (WP_072839117.1 and WP_072842076.1).

Thiamine metabolism
- H2O + Thiamin → 4-Amino-5-hydroxymethyl-2-methylpyrimidine + 4-Methyl-5-(2-hydroxyethyl)-thiazole + H+ in the cytosol. Thiaminase (EC 3.5.99.2), no gene assigned.

Tryptophan metabolism
- 2-Oxoglutarate + L-Tryptophan ⇌ L-Glutamate + Indolepyruvate in the cytosol. Tryptophan transaminase (EC 2.6.1.27), encoded by WP_072837788.1 or WP_072839354.1 or WP_072840078.1 or WP_072840182.1.

UREA CYCLE
- 2 H+ + H2O + Urea → CO2 + 2 Ammonium in the cytosol. Urease (EC 3.5.1.5), encoded by (WP_072840219.1 and WP_072840220.1 and WP_072840221.1) or (WP_072840218.1 and WP_072840219.1 and WP_072840220.1 and WP_072840221.1 and WP_072840222.1 and WP_072840223.1 and WP_072840224.1).